16bestgem Nannochloropsis gaditana: L-histidine biosynthesis
Organism: Microchloropsis gaditana
7 reactions and 6 genes.

1. atp phosphoribosyltransferase
   1-(5-phospho-β-D-ribosyl)-ATP + diphosphate <=> 5-phospho-α-D-ribose 1-diphosphate + ATP  (cytosol)
   Genes: Naga_100036g11

2. histidinol-phosphate aminotransferase
   L-histidinol phosphate + 2-oxoglutarate <=> 3-(imidazol-4-yl)-2-oxopropyl phosphate + L-glutamate  (cytosol)
   Genes: Naga_100015g62

3. Phosphoribosyl-ATP pyrophosphohydrolase
   1-(5-phospho-β-D-ribosyl)-ATP + H2O => 1-(5-phospho-β-D-ribosyl)-AMP + diphosphate + H+  (cytosol)
   Genes: Naga_100003g152

4. 1-(5-phospho-D-ribosyl)-AMP 1,6-hydrolase
   1-(5-phospho-β-D-ribosyl)-AMP + H2O => 1-(5-phospho-β-D-ribosyl)-5-[(5-phosphoribosylamino)methylideneamino]imidazole-4-carboxamide  (cytosol)
   Genes: Naga_100003g152

5. phosphoribosylformimino-5-aminoimidazole carboxamide ribotide isomerase
   1-(5-phospho-β-D-ribosyl)-5-[(5-phosphoribosylamino)methylideneamino]imidazole-4-carboxamide => phosphoribulosylformimino-AICAR-phosphate  (cytosol)
   Genes: (Naga_100903g3) or (Naga_100015g62)

6. imidazole glycerol phosphate synthase subunit hish
   phosphoribulosylformimino-AICAR-phosphate + L-glutamine => H+ + L-glutamate + D-erythro-1-(imidazol-4-yl)-glycerol 3-phosphate + 5-amino-1-(5-phospho-D-ribosyl)imidazole-4-carboxamide  (cytosol)
   Genes: (Naga_100001g28) or (Naga_100903g3)

7. imidazoleglycerol-phosphate dehydratase
   D-erythro-1-(imidazol-4-yl)-glycerol 3-phosphate => 3-(imidazol-4-yl)-2-oxopropyl phosphate + H2O  (cytosol)
   Genes: Naga_100038g11

Genes: Naga_100036g11, Naga_100001g28, Naga_100903g3, Naga_100015g62, Naga_100003g152, Naga_100038g11